Nutrient uptake > metal homeostasis > iron > chelation-based strategy uptake > phytosiderophore biosynthesis > mugineic acid 3-dioxygenase
Ananas comosus, MapMan bin assignment (PLAZA 5.0)

Identifier: 25.4.2.2.1.4
Parent bin: Nutrient uptake > metal homeostasis > iron > chelation-based strategy uptake > phytosiderophore biosynthesis

Genes assigned to this bin (3):
- LOC109728927 (2'-deoxymugineic-acid 2'-dioxygenase-like)
- Aco010214
- LOC109727163 (2'-deoxymugineic-acid 2'-dioxygenase-like)
